Polyunsaturated fatty acid biosynthesis in Calonectris borealis

Class: Lipid metabolism. Proteins placed by automatic annotation (unreviewed entries).

Other members. Genes: Fads2 (CALBOR_R07445, A0A7L3XY23), Fads1_1 (CALBOR_R03094, A0A7L3Y476)
